Organism: Digitaria exilis
Source: MapMan bin assignment (PLAZA 5.0)

Genes assigned to this bin (3):
- Dexi7A01G0001820
- Dexi7B01G0002600
- DexiUA01G0004920

MapMan bin: Lipid metabolism > lipid degradation > glycerol metabolism > FAD-dependent glycerol-3-phosphate dehydrogenase
Identifier: 5.7.4.4
Parent bin: Lipid metabolism > lipid degradation > glycerol metabolism
